A KEGG organism pathway
Organism: Neogale vison (American mink) (Eukaryotes > Animals > Mammals > Carnivora)
Genes are placed on KEGG's reference pathway by orthology. The organism may not use every step.

[Interactions and regulation (reference wiring, genes placed by orthology)]
* GHRH activates GHRHR.
* GHRHR activates 122915932 [GNAS]/122915933 [GNAS].
* 122915932 [GNAS]/122915933 [GNAS] activates ADCY1 group (ADCY1, ADCY2, ADCY3, ADCY4, ADCY5, ADCY6, ADCY7, ADCY8, ADCY9, ADCY10, 122899450 [ADCY10]).
* ADCY1 group activates 3',5'-Cyclic AMP.
* 3',5'-Cyclic AMP activates PRKACB/PRKACA.
* PRKACB/PRKACA activates CREB1 group (CREB1, ATF2, ATF4, CREB3L2, CREB3L3, CREB3L1, CREB3, CREB3L4, CREB5, ATF6B) by phosphorylation.
* PRKACB/PRKACA indirectly activates CACNA1S group (CACNA1S, CACNA1C, CACNA1D, CACNA1F).
* CREB1 group induces expression of POU1F1 and FOS.
* FOS induces expression of 122907558 [GH].
* POU1F1 induces expression of 122907558 [GH].
* SST activates SSTR1 group (SSTR1, SSTR2, SSTR3, SSTR5).
* SSTR1 group activates GNAI3/GNAI1/GNAI2.
* GNAI3/GNAI1/GNAI2 inhibits ADCY1 group.
* GHRL activates GHSR.
* GHSR activates GNAQ/GNA11.
* GHSR binds MRAP2.
* GNAQ/GNA11 activates PLCB3/PLCB1/PLCB4.
* PLCB3/PLCB1/PLCB4 activates Diacylglycerol and D-myo-Inositol 1,4,5-trisphosphate.
* Diacylglycerol activates PRKCA/PRKCB/PRKCG.
* D-myo-Inositol 1,4,5-trisphosphate activates ITPR1/ITPR2/ITPR3.
* Calcium cation activates PRKCA/PRKCB/PRKCG.
* PRKCA/PRKCB/PRKCG activates CACNA1S group.
* 122907558 [GH] activates GHR.
* GHR activates JAK2.
* JAK2 activates PLCG1/PLCG2, SHC2/SHC3/SHC4, STAT1 group (STAT1, STAT3, STAT5A, 122906198 [STAT5B]), IRS1 group (IRS1, IRS2, IRS4, 122896052 [IRS3]) and PTK2.
* PLCG1/PLCG2 activates Diacylglycerol and D-myo-Inositol 1,4,5-trisphosphate.
* SHC2/SHC3/SHC4 activates GRB2.
* GRB2 activates SOS2/SOS1.
* SOS2/SOS1 activates HRAS group (HRAS, KRAS, NRAS, 122899136 [NRAS]).
* HRAS group activates RAF1.
* RAF1 activates MAP2K1/MAP2K2 by phosphorylation.
* MAP2K1/MAP2K2 activates MAPK3/MAPK1 by phosphorylation.
* MAPK3/MAPK1 induces expression of IGF1, JUNB, SOCS1/SOCS2/SOCS3, IGFALS, FOS and IGFBP3.
* IRS1 group activates PIK3R3 group (PIK3R3, PIK3R2, PIK3R1, PIK3CD, PIK3CA, PIK3CB).
* PIK3R3 group activates AKT1/AKT2/AKT3.
* AKT1/AKT2/AKT3 inhibits GSK3B.
* AKT1/AKT2/AKT3 indirectly activates MTOR.
* MTOR induces expression of IGF1, JUNB, SOCS1/SOCS2/SOCS3, IGFALS, FOS and IGFBP3.
* GSK3B represses expression of IGF1, JUNB, SOCS1/SOCS2/SOCS3, IGFALS, FOS and IGFBP3.
* STAT1 group induces expression of IGF1, JUNB, SOCS1/SOCS2/SOCS3, IGFALS, FOS and IGFBP3.
* PTK2 activates BCAR1 and CRKL/CRK.
* CRKL/CRK activates MAP3K1.
* MAP3K1 activates MAP2K3/MAP2K4/MAP2K6 by phosphorylation.
* MAP2K3/MAP2K4/MAP2K6 activates MAPK10/MAPK8/MAPK9 and MAPK12 group (MAPK12, MAPK11, MAPK13, MAPK14) by phosphorylation.
* BCAR1 activates MAP3K1.

[Genes]
* PIK3CD (122899425): phosphatidylinositol 4,5-bisphosphate 3-kinase catalytic subunit delta isoform isoform X1 [K00922; EC 2.7.1.153]
* PIK3CA (122908712): phosphatidylinositol 4,5-bisphosphate 3-kinase catalytic subunit alpha isoform [K00922; EC 2.7.1.153]
* PIK3CB (122908899): phosphatidylinositol 4,5-bisphosphate 3-kinase catalytic subunit beta isoform [K00922; EC 2.7.1.153]
* PLCG1 (122916074): 1-phosphatidylinositol 4,5-bisphosphate phosphodiesterase gamma-1 isoform X1 [K01116; EC 3.1.4.11]
* PIK3R3 (122899916): phosphatidylinositol 3-kinase regulatory subunit gamma [K02649]
* PIK3R2 (122909588): phosphatidylinositol 3-kinase regulatory subunit beta [K02649]
* PIK3R1 (122918946): phosphatidylinositol 3-kinase regulatory subunit alpha isoform X1 [K02649]
* PRKCA (122906063): protein kinase C alpha type [K02677; EC 2.7.11.13]
* HRAS (122913220): GTPase HRas isoform X1 [K02833]
* GSK3B (122908538): glycogen synthase kinase-3 beta isoform X1 [K03083; EC 2.7.11.26]
* SOS2 (122894274): son of sevenless homolog 2 isoform X1 [K03099]
* SOS1 (122915138): son of sevenless homolog 1 isoform X1 [K03099]
* SSTR1 (122892963): somatostatin receptor 1 [K04217]
* SSTR2 (122906030): somatostatin receptor 2 [K04218]
* SSTR3 (122891527): somatostatin receptor 3 [K04219]
* SSTR5 (122895599): somatostatin receptor 5 [K04221]
* GHSR (122910483): growth hormone secretagogue receptor [K04284]
* PRKACB (122900129): cAMP-dependent protein kinase catalytic subunit beta isoform X1 [K04345; EC 2.7.11.11]
* PRKACA (122909651): cAMP-dependent protein kinase catalytic subunit alpha [K04345; EC 2.7.11.11]
* GRB2 (122905991): growth factor receptor-bound protein 2 [K04364]
* RAF1 (122909192): RAF proto-oncogene serine/threonine-protein kinase isoform X1 [K04366; EC 2.7.11.1]
* MAP2K1 (122892965): dual specificity mitogen-activated protein kinase kinase 1 [K04368; EC 2.7.12.2]
* MAP2K2 (122909871): dual specificity mitogen-activated protein kinase kinase 2 [K04369; EC 2.7.12.2]
* MAPK3 (122895342): mitogen-activated protein kinase 3 [K04371; EC 2.7.11.24]
* MAPK1 (122903200): mitogen-activated protein kinase 1 [K04371; EC 2.7.11.24]
* ATF4 (122891883): cyclic AMP-dependent transcription factor ATF-4 [K04374]
* FOS (122893478): proto-oncogene c-Fos [K04379]
* MAP3K1 (122889387): mitogen-activated protein kinase kinase kinase 1 [K04416; EC 2.7.11.25]
* MAP2K4 (122906771): dual specificity mitogen-activated protein kinase kinase 4 isoform X1 [K04430; EC 2.7.12.2]
* MAP2K3 (122906843): dual specificity mitogen-activated protein kinase kinase 3 [K04432; EC 2.7.12.2]
* MAP2K6 (122906041): dual specificity mitogen-activated protein kinase kinase 6 isoform X1 [K04433; EC 2.7.12.2]
* CRKL (122903191): crk-like protein [K04438]
* CRK (122906356): adapter molecule crk isoform X1 [K04438]
* MAPK10 (122889452): mitogen-activated protein kinase 10 isoform X1 [K04440; EC 2.7.11.24]
* MAPK8 (122900866): mitogen-activated protein kinase 8 isoform X1 [K04440; EC 2.7.11.24]
* MAPK9 (122915651): mitogen-activated protein kinase 9 isoform X1 [K04440; EC 2.7.11.24]
* MAPK12 (122891909): mitogen-activated protein kinase 12 isoform X1 [K04441; EC 2.7.11.24]
* MAPK11 (122891975): mitogen-activated protein kinase 11 [K04441; EC 2.7.11.24]
* MAPK13 (122910068): mitogen-activated protein kinase 13 isoform X1 [K04441; EC 2.7.11.24]
* MAPK14 (122910086): mitogen-activated protein kinase 14 isoform X1 [K04441; EC 2.7.11.24]
* JAK2 (122917753): tyrosine-protein kinase JAK2 [K04447; EC 2.7.10.2]
* ATF2 (122902614): cyclic AMP-dependent transcription factor ATF-2 isoform X1 [K04450]
* AKT1 (122894172): RAC-alpha serine/threonine-protein kinase [K04456; EC 2.7.11.1]
* AKT2 (122912036): RAC-beta serine/threonine-protein kinase isoform X1 [K04456; EC 2.7.11.1]
* AKT3 (122918524): RAC-gamma serine/threonine-protein kinase isoform X1 [K04456; EC 2.7.11.1]
* EP300 (122891583): histone acetyltransferase p300 [K04498; EC 2.3.1.48]
* CREBBP (122895878): CREB-binding protein isoform X1 [K04498; EC 2.3.1.48]
* GHRHR (122904078): growth hormone releasing hormone receptor [K04584]
* GNAI3 (122900295): guanine nucleotide-binding protein G(i) subunit alpha-3 [K04630]
* GNAI1 (122904758): guanine nucleotide-binding protein G(i) subunit alpha-1 isoform X1 [K04630]
* GNAI2 (122909406): guanine nucleotide-binding protein G(i) subunit alpha-2 [K04630]
* 122915932: guanine nucleotide-binding protein G(s) subunit alpha [K04632]
* 122915933: guanine nucleotide-binding protein G(s) subunit alpha [K04632]
* GNAQ (122917675): guanine nucleotide-binding protein G(q) subunit alpha [K04634]
* GNA11 (122909893): guanine nucleotide-binding protein subunit alpha-11 [K04635]
* STAT3 (122906196): signal transducer and activator of transcription 3 isoform X1 [K04692]
* SOCS1 (122895378): suppressor of cytokine signaling 1 [K04694]
* SOCS2 (122891437): suppressor of cytokine signaling 2 isoform X1 [K04695]
* SOCS3 (122905934): suppressor of cytokine signaling 3 [K04696]
* CACNA1C (122892214): voltage-dependent L-type calcium channel subunit alpha-1C [K04850]
* CACNA1D (122909338): voltage-dependent L-type calcium channel subunit alpha-1D isoform X1 [K04851]
* CACNA1F (122897554): voltage-dependent L-type calcium channel subunit alpha-1F isoform X1 [K04853]
* CACNA1S (122918773): voltage-dependent L-type calcium channel subunit alpha-1S [K04857]
* ITPR1 (122909251): inositol 1,4,5-trisphosphate receptor type 1 isoform X1 [K04958]
* ITPR2 (122891087): inositol 1,4,5-trisphosphate receptor type 2 [K04959]
* ITPR3 (122910530): inositol 1,4,5-trisphosphate receptor type 3 isoform X1 [K04960]
* GHR (122894598): growth hormone receptor [K05080]
* SST (122910510): somatostatin [K05237]
* GHRL (122909209): ghrelin [K05254]
* GHRH (122915573): growth hormone-releasing hormone [K05260]
* 122907558: growth hormone [K05438]
* IGF1 (122891725): insulin-like growth factor I isoform X1 [K05459]
* PTK2 (122904271): focal adhesion kinase 1 isoform X1 [K05725; EC 2.7.10.2]
* BCAR1 (122911232): breast cancer anti-estrogen resistance protein 1 isoform X1 [K05726]
* PLCB3 (122913059): 1-phosphatidylinositol 4,5-bisphosphate phosphodiesterase beta-3 [K05858; EC 3.1.4.11]
* PLCB1 (122916255): 1-phosphatidylinositol 4,5-bisphosphate phosphodiesterase beta-1 isoform X1 [K05858; EC 3.1.4.11]
* PLCB4 (122916256): 1-phosphatidylinositol 4,5-bisphosphate phosphodiesterase beta-4 isoform X1 [K05858; EC 3.1.4.11]
* PLCG2 (122911198): 1-phosphatidylinositol 4,5-bisphosphate phosphodiesterase gamma-2 isoform X1 [K05859; EC 3.1.4.11]
* CREB1 (122902244): cyclic AMP-responsive element-binding protein 1 isoform X1 [K05870]
* IRS2 (122907240): insulin receptor substrate 2 [K07187]
* MTOR (122899446): serine/threonine-protein kinase mTOR [K07203; EC 2.7.11.1]
* KRAS (122892446): GTPase KRas isoform X1 [K07827]
* 122899136: LOW QUALITY PROTEIN: GTPase NRas-like [K07828]
* NRAS (122900359): GTPase NRas [K07828]
* ADCY1 (122904661): adenylate cyclase type 1 [K08041; EC 4.6.1.1]
* ADCY2 (122896073): adenylate cyclase type 2 [K08042; EC 4.6.1.1]
* ADCY3 (122915263): adenylate cyclase type 3 [K08043; EC 4.6.1.1]
* ADCY4 (122893638): adenylate cyclase type 4 [K08044; EC 4.6.1.1]
* ADCY5 (122908870): adenylate cyclase type 5 isoform X1 [K08045; EC 4.6.1.1]
* ADCY6 (122892410): adenylate cyclase type 6 [K08046; EC 4.6.1.1]
* ADCY7 (122911463): adenylate cyclase type 7 isoform X1 [K08047; EC 4.6.1.1]
* ADCY8 (122904294): adenylate cyclase type 8 [K08048; EC 4.6.1.1]
* ADCY9 (122895879): adenylate cyclase type 9 [K08049; EC 4.6.1.1]
* JUNB (122909684): transcription factor jun-B [K09028]
* CREB5 (122904940): cyclic AMP-responsive element-binding protein 5 isoform X1 [K09047]
* CREB3L2 (122905111): cyclic AMP-responsive element-binding protein 3-like protein 2 isoform X1 [K09048]
* CREB3L3 (122910819): cyclic AMP-responsive element-binding protein 3-like protein 3 isoform X1 [K09048]
* CREB3L1 (122912878): cyclic AMP-responsive element-binding protein 3-like protein 1 [K09048]
* CREB3 (122917481): cyclic AMP-responsive element-binding protein 3 isoform X1 [K09048]
* CREB3L4 (122918221): cyclic AMP-responsive element-binding protein 3-like protein 4 isoform X1 [K09048]
* ATF6B (122911345): cyclic AMP-dependent transcription factor ATF-6 beta [K09049]
* POU1F1 (122910368): pituitary-specific positive transcription factor 1 isoform X1 [K09363]
* IGFBP3 (122904660): insulin-like growth factor-binding protein 3 [K10138]
* STAT1 (122902129): signal transducer and activator of transcription 1-alpha/beta [K11220]
* STAT5A (122906197): signal transducer and activator of transcription 5A [K11223]
* 122906198: signal transducer and activator of transcription 5B isoform X1 [K11224]
* 122899450: adenylate cyclase type 10-like [K11265; EC 4.6.1.1]
* ADCY10 (122918111): adenylate cyclase type 10 [K11265; EC 4.6.1.1]
* IRS1 (122902369): insulin receptor substrate 1 [K16172]
* IGFALS (122895819): insulin-like growth factor-binding protein complex acid labile subunit [K17256]
* 122896052: insulin receptor substrate 3 [K17445]
* IRS4 (122897407): insulin receptor substrate 4 [K17446]
* SHC2 (122909991): SHC-transforming protein 2 isoform X1 [K17447]
* SHC3 (122917799): SHC-transforming protein 3 [K17448]
* SHC4 (122893234): SHC-transforming protein 4 isoform X1 [K17449]
* PRKCB (122895627): protein kinase C beta type isoform X1 [K19662; EC 2.7.11.13]
* PRKCG (122911685): protein kinase C gamma type [K19663; EC 2.7.11.13]
* MRAP2 (122898794): melanocortin-2 receptor accessory protein 2 [K25968]

Name of this pathway: Growth hormone synthesis, secretion and action - Neogale vison (American mink)
KEGG pathway nvs04935
Class: Organismal Systems > Endocrine system

Growth hormone (GH) is a peptide hormone secreted from the anterior pituitary and plays a critical role in cell growth, development, and metabolism throughout the body. GH secretion occurs episodically and is primarily under the control of two hypothalamic neuroendocrine hormones: GH-releasing hormone (GHRH), which stimulates GH secretion, and somatostatin, which inhibits GH secretion. GHRH interacts with a G protein-coupled receptor (GHRHR) in somatotroph cells to activate the cAMP signaling pathway, which leads to increased GH mRNA transcription and release. Once released into the circulation, GH binds to cell-surface GHR in target tissues such as liver, muscle, bone, and adipose tissue. Binding leads to activation of JAK2 that in turn triggers an array of signaling cascade including Raf-MEK-ERK, PI3K-Akt, and STAT5. ERK, Akt, and STAT5 all promote growth via the synthesis and secretion of IGF-1.
